# Glutathione metabolism - Qipengyuania spongiae
KEGG pathway qsp00480
Organism: Qipengyuania spongiae (Prokaryotes > Bacteria > Alphaproteobacteria > Qipengyuania)
The steps and any description are KEGG's general ones. This genome's genes are matched to them by orthology.
Class: Metabolism > Metabolism of other amino acids

Glutathione biosynthesis, glutamate => glutathione (module M00118, complete in this genome):
Step 1: L-Glutamate => gamma-L-Glutamyl-L-cysteine. ATP + L-Glutamate + L-Cysteine <=> ADP + Orthophosphate + gamma-L-Glutamyl-L-cysteine (R00894, EC 6.3.2.2). Catalysed by glutamate---cysteine ligase: L1F33_09515.
Step 2: gamma-L-Glutamyl-L-cysteine => Glutathione. ATP + gamma-L-Glutamyl-L-cysteine + Glycine <=> ADP + Orthophosphate + Glutathione (R00497, EC 6.3.2.3). Catalysed by glutathione synthase: gshB (L1F33_11430).

Further reactions:
* NADPH + Glutathione disulfide => NADP+ + Glutathione. 2 Glutathione + NADP+ <=> Glutathione disulfide + NADPH + H+ (R00115, EC 1.8.1.7). Catalysed by glutathione reductase (NADPH): L1F33_04530, gorA (L1F33_07730).
* Glutathione => Glutathione disulfide. Hydrogen peroxide + 2 Glutathione <=> Glutathione disulfide + 2 H2O (R00274, EC 1.11.1.9). Catalysed by glutathione peroxidase: L1F33_12335.
* Glutathione => Cys-Gly + L-Glutamate. Glutathione + H2O <=> Cys-Gly + L-Glutamate (R00494, EC 3.4.19.13). Catalysed by gamma-glutamyltranspeptidase / glutathione hydrolase: L1F33_02815, L1F33_06985.
* Cys-Gly => Glycine + L-Cysteine. Cys-Gly + H2O <=> L-Cysteine + Glycine (R00899, EC 3.4.11.1, 3.4.11.2). Catalysed by leucyl aminopeptidase: L1F33_05845, L1F33_07140; aminopeptidase N: pepN (L1F33_03750).
* Glutathione + L-Amino acid => (5-L-Glutamyl)-L-amino acid + Cys-Gly. Glutathione + L-Amino acid <=> Cys-Gly + (5-L-Glutamyl)-L-amino acid (R01262, EC 2.3.2.2). Catalysed by gamma-glutamyltranspeptidase / glutathione hydrolase: L1F33_02815, L1F33_06985.
* RX + Glutathione => R-S-Glutathione. RX + Glutathione <=> Halide + R-S-Glutathione (R03522, EC 2.5.1.18). Catalysed by glutathione S-transferase: L1F33_00050, L1F33_00875, L1F33_00900, L1F33_01140, L1F33_09220, L1F33_09240, L1F33_09695, L1F33_10250.
* R-S-Glutathione => R-S-Cysteinylglycine + L-Glutamate. R-S-Glutathione + H2O <=> R-S-Cysteinylglycine + L-Glutamate (R03916, EC 2.3.2.2). Catalysed by gamma-glutamyltranspeptidase / glutathione hydrolase: L1F33_02815, L1F33_06985.
* R-S-Cysteinylglycine => S-Substituted L-cysteine + Glycine. R-S-Cysteinylglycine + H2O <=> S-Substituted L-cysteine + Glycine (R04951, EC 3.4.11.1, 3.4.11.2). Catalysed by leucyl aminopeptidase: L1F33_05845, L1F33_07140; aminopeptidase N: pepN.
* Glutathione => Glutathione disulfide. 2 Glutathione + ROOH <=> Glutathione disulfide + H2O + ROH (R12578, EC 1.11.1.27). Catalysed by glutaredoxin/glutathione-dependent peroxiredoxin: L1F33_12965.
* NADP+ => NADPH. Isocitrate + NADP+ <=> 2-Oxoglutarate + CO2 + NADPH + H+ (R00267, EC 1.1.1.42). Catalysed by isocitrate dehydrogenase: L1F33_10275.
* NADP+ => NADPH. beta-D-Glucose 6-phosphate + NADP+ <=> D-Glucono-1,5-lactone 6-phosphate + NADPH + H+ (R02736, EC 1.1.1.363, 1.1.1.49). Catalysed by glucose-6-phosphate 1-dehydrogenase: zwf (L1F33_06465).
* L-Ornithine => Putrescine. L-Ornithine <=> Putrescine + CO2 (R00670, EC 4.1.1.17). Catalysed by ornithine decarboxylase: L1F33_07615.

Compounds on the reference map, across all species:
NADPH; NADP+; Acetyl-CoA; L-Glutamate; Glycine; Glutathione; Ascorbate; L-Ornithine; L-Cysteine; Glutathione disulfide; Putrescine; L-Amino acid; Spermidine; gamma-L-Glutamyl-L-cysteine; Spermine; RX; Cys-Gly; Cadaverine; 5-Oxoproline; Trypanothione; R-S-Glutathione; Trypanothione disulfide; Bis-gamma-glutamylcystine; (5-L-Glutamyl)-L-amino acid; Dehydroascorbate; S-Substituted L-cysteine; S-Substituted N-acetyl-L-cysteine; R-S-Cysteinylglycine; Glutathionylspermidine; Glutathionylspermine; Bis(glutathionyl)spermine; Bis(glutathionyl)spermine disulfide; Aminopropylcadaverine; Glutathionylaminopropylcadaverine; Homotrypanothione; Homotrypanothione disulfide; Tryparedoxin; Tryparedoxin disulfide

Modules complete in this genome:
* Glutathione biosynthesis, glutamate => glutathione (M00118)

Related pathways:
* Arginine biosynthesis; Alanine, aspartate and glutamate metabolism; Cysteine and methionine metabolism; Taurine and hypotaurine metabolism; Cyanoamino acid metabolism
